Glycerophospholipid metabolism in Croceibacterium salegens

Class: Membrane lipid metabolism. Proteins placed by automatic annotation (unreviewed entries).

Member: glycerol-3-phosphate dehydrogenase [NAD(P)(+)] (EC 1.1.1.94); glycerol-3-phosphate dehydrogenase (NAD(+)) (EC 1.1.1.8). Genes: gpsA (GRI89_07730, A0A6I4SVQ2)
  sn-glycerol 3-phosphate + NAD(+) = dihydroxyacetone phosphate + NADH + H(+) [RHEA:11092]
  sn-glycerol 3-phosphate + NADP(+) = dihydroxyacetone phosphate + NADPH + H(+) [RHEA:11096]
